Redox homeostasis > glutathione-based redox regulation > glutathione S-transferase activities > class theta glutathione S-transferase
Eucalyptus grandis, MapMan bin assignment (PLAZA 5.0)

Identifier: 10.3.3.2
Parent bin: Redox homeostasis > glutathione-based redox regulation > glutathione S-transferase activities

Genes assigned to this bin (1):
- LOC104441761 (glutathione S-transferase T1)
